Isoleucine, leucine, valine biosynthesis in Geodermatophilus obscurus DSM 43160

Genome GCF_000025345.1 (Actinomycetota); 10 of 11 orthologous groups present.

- IlvA, Threonine deaminase (COG1171; EC 4.3.1.19): GOBS_RS04650 (WP_012947138.1, 412 aa), GOBS_RS28695 (WP_243697679.1, 121 aa)
- IlvB, Acetolactate synthase large subunit (COG0028; EC 2.2.1.6): GOBS_RS05680 (WP_012947343.1, 516 aa), GOBS_RS15085 (WP_012949126.1, 564 aa), GOBS_RS19895 (WP_012950063.1, 623 aa)
- IlvH, Acetolactate synthase small subunit (COG0440; EC 2.2.1.6): GOBS_RS19890 (WP_012950062.1, 175 aa)
- IlvC, Ketol-acid reductoisomerase (COG0059; EC 1.1.1.86): GOBS_RS19885 (WP_012950061.1, 342 aa)
- IlvD, Dihydroxyacid dehydratase (COG0129; EC 4.2.1.9): GOBS_RS11950 (WP_012948548.1, 569 aa), GOBS_RS19910 (WP_012950066.1, 575 aa)
- LeuA, Isopropylmalate synthase (COG0119; EC 2.3.3.13): GOBS_RS02515 (WP_012946724.1, 581 aa), GOBS_RS19860 (WP_012950056.1, 524 aa), GOBS_RS24680 (WP_012950986.1, 311 aa)
- LeuC, 3-isopropylmalate dehydratase large subunit (COG0065; EC 4.2.1.33): GOBS_RS19775 (WP_012950043.1, 474 aa)
- LeuD, 3-isopropylmalate dehydratase small subunit (COG0066; EC 4.2.1.33): GOBS_RS19770 (WP_012950042.1, 203 aa)
- IlvE, Branched-chain amino acid aminotransferase (COG0115; EC 2.6.1.42): GOBS_RS14040 (WP_012948931.1, 617 aa), GOBS_RS19295 (WP_012949949.1, 379 aa)
- AspB, Alanine aminotransferase (COG0436; EC 2.6.1.2): GOBS_RS00245 (WP_012946299.1, 395 aa), GOBS_RS05410 (WP_166487575.1, 361 aa), GOBS_RS22155 (WP_012950502.1, 415 aa)
Not found in this genome: TyrB (COG1448)
